XMP biosynthesis via de novo pathway in Ligilactobacillus ceti DSM 22408

Class: Purine metabolism. Proteins placed by automatic annotation (unreviewed entries).

Sub-pathway: XMP from IMP
Step 1 of 1: IMP dehydrogenase (EC 1.1.1.205). Genes: guaB (IV53_GL000086, A0A0R2KJ65)
  IMP + NAD(+) + H2O = XMP + NADH + H(+) [RHEA:11708]
